Organism: Nocardia gamkensis. Proteins placed by automatic annotation (unreviewed entries).

Sub-pathway: (S)-tetrahydrodipicolinate from L-aspartate
Step 1 of 4: aspartate kinase (EC 2.7.2.4). Genes: HGB38_26040 (A0A7X6L8F8)
  L-aspartate + ATP = 4-phospho-L-aspartate + ADP [RHEA:23776]
Step 2 of 4: aspartate-semialdehyde dehydrogenase (EC 1.2.1.11). Genes: asd (HGB38_26045, A0A7X6L8K9)
  L-aspartate 4-semialdehyde + phosphate + NADP(+) = 4-phospho-L-aspartate + NADPH + H(+) [RHEA:24284]
Step 3 of 4: 4-hydroxy-tetrahydrodipicolinate synthase (EC 4.3.3.7). Genes: dapA (HGB38_10180, A0A7X6L2Q2), dapA (HGB38_19990, A0A7X6L692)
  L-aspartate 4-semialdehyde + pyruvate = (2S,4S)-4-hydroxy-2,3,4,5-tetrahydrodipicolinate + H2O + H(+) [RHEA:34171]
Step 4 of 4: 4-hydroxy-tetrahydrodipicolinate reductase (EC 1.17.1.8). Genes: dapB (HGB38_10090, A0A7X6L2I4)
  (S)-2,3,4,5-tetrahydrodipicolinate + NADP(+) + H2O = (2S,4S)-4-hydroxy-2,3,4,5-tetrahydrodipicolinate + NADPH + H(+) [RHEA:35331]
  (S)-2,3,4,5-tetrahydrodipicolinate + NAD(+) + H2O = (2S,4S)-4-hydroxy-2,3,4,5-tetrahydrodipicolinate + NADH + H(+) [RHEA:35323]

Sub-pathway: LL-2,6-diaminopimelate from (S)-tetrahydrodipicolinate (succinylase route)
Step 1 of 3: 2,3,4,5-tetrahydropyridine-2,6-dicarboxylate N-succinyltransferase (EC 2.3.1.117). Genes: dapD (HGB38_03505, A0A7X6KZZ8)
  (S)-2,3,4,5-tetrahydrodipicolinate + succinyl-CoA + H2O = (S)-2-succinylamino-6-oxoheptanedioate + CoA [RHEA:17325]

Sub-pathway: DL-2,6-diaminopimelate from LL-2,6-diaminopimelate
Step 1 of 1: diaminopimelate epimerase (EC 5.1.1.7). Genes: dapF (HGB38_10390, A0A7X6L2K6)
  (2S,6S)-2,6-diaminopimelate = meso-2,6-diaminopimelate [RHEA:15393]

Sub-pathway: L-lysine from DL-2,6-diaminopimelate
Step 1 of 1: diaminopimelate decarboxylase (EC 4.1.1.20). Genes: lysA (HGB38_25040, A0A7X6L818)
  meso-2,6-diaminopimelate + H(+) = L-lysine + CO2 [RHEA:15101]

Pathway: L-lysine biosynthesis via DAP pathway (amino-acid biosynthesis) in Nocardia gamkensis.
